DUMP biosynthesis in Ustilago bromivora

Class: Pyrimidine metabolism. Proteins placed by automatic annotation (unreviewed entries).

Sub-pathway: dUMP from dCTP (dUTP route)
Step 2 of 2: dUTP diphosphatase (EC 3.6.1.23). Genes: UBRO2_03228 (A0A1K0G4Q1)
  dUTP + H2O = dUMP + diphosphate + H(+) [RHEA:10248]
